A KEGG organism pathway
Organism: Intrasporangium calvum (Prokaryotes > Bacteria > Actinomycetota > Intrasporangium)
The steps and any description are KEGG's general ones. This genome's genes are matched to them by orthology.
Only part of this genome's gene assignments is listed here.

Reaction sequence 1 (genes listed for only part of it):
(1) L-Leucine <=> 4-Methyl-2-oxopentanoate. L-Leucine + 2-Oxoglutarate <=> 4-Methyl-2-oxopentanoate + L-Glutamate (R01090, EC 2.6.1.42). Catalysed by branched-chain amino acid aminotransferase: Intca_1895, Intca_2355.
(2) 4-Methyl-2-oxopentanoate + Enzyme N6-(lipoyl)lysine => [Dihydrolipoyllysine-residue (2-methylpropanoyl)transferase] S-(3-methylbutanoyl)dihydrolipoyllysine. 4-Methyl-2-oxopentanoate + Thiamin diphosphate <=> 3-Methyl-1-hydroxybutyl-ThPP + CO2 (R07601, EC 1.2.4.4). Catalysed by 2-oxoisovalerate dehydrogenase E1 component subunit alpha: Intca_0248; 2-oxoisovalerate dehydrogenase E1 component subunit beta: Intca_0249. Then: 3-Methyl-1-hydroxybutyl-ThPP + Enzyme N6-(lipoyl)lysine <=> [Dihydrolipoyllysine-residue (2-methylpropanoyl)transferase] S-(3-methylbutanoyl)dihydrolipoyllysine + Thiamin diphosphate (R07602, EC 1.2.4.4). Catalysed by 2-oxoisovalerate dehydrogenase E1 component subunit alpha: Intca_0248; 2-oxoisovalerate dehydrogenase E1 component subunit beta: Intca_0249.
(3) [Dihydrolipoyllysine-residue (2-methylpropanoyl)transferase] S-(3-methylbutanoyl)dihydrolipoyllysine => 3-Methylbutanoyl-CoA + Enzyme N6-(dihydrolipoyl)lysine. 3-Methylbutanoyl-CoA + Enzyme N6-(dihydrolipoyl)lysine <=> CoA + [Dihydrolipoyllysine-residue (2-methylpropanoyl)transferase] S-(3-methylbutanoyl)dihydrolipoyllysine (R04097, EC 2.3.1.168). Catalysed by 2-oxoisovalerate dehydrogenase E2 component (dihydrolipoyl transacylase): Intca_0250.
(4) Enzyme N6-(dihydrolipoyl)lysine => Enzyme N6-(lipoyl)lysine. Enzyme N6-(dihydrolipoyl)lysine + NAD+ <=> Enzyme N6-(lipoyl)lysine + NADH + H+ (R07618, EC 1.8.1.4). Catalysed by dihydrolipoyl dehydrogenase: Intca_2017, Intca_2203.
(5) From the product of step 3: 3-Methylbutanoyl-CoA => 3-Methylcrotonyl-CoA. 3-Methylbutanoyl-CoA + FAD <=> 3-Methylcrotonyl-CoA + FADH2 (R04095, EC 1.3.8.7). Catalysed by acyl-CoA dehydrogenase: Intca_0258, Intca_2385, Intca_3142, Intca_3200, Intca_3209.
(6) 3-Methylcrotonyl-CoA => 3-Methylglutaconyl-CoA. Reaction R04138.
(7) 3-Methylglutaconyl-CoA <=> (S)-3-Hydroxy-3-methylglutaryl-CoA. Reaction R02085.
(8) (S)-3-Hydroxy-3-methylglutaryl-CoA => Acetoacetate. (S)-3-Hydroxy-3-methylglutaryl-CoA <=> Acetyl-CoA + Acetoacetate (R01360, EC 4.1.3.4). Catalysed by hydroxymethylglutaryl-CoA lyase: Intca_0734, Intca_1827.

Further reactions:
* Propanoyl-CoA => (S)-Methylmalonyl-CoA. ATP + Propanoyl-CoA + HCO3- <=> ADP + Orthophosphate + (S)-Methylmalonyl-CoA (R01859, EC 6.4.1.3). Catalysed by acetyl-CoA/propionyl-CoA/long-chain acyl-CoA carboxylase, biotin carboxylase, biotin carboxyl carrier protein: biotin (Intca_1228); propionyl-CoA/long-chain acyl-CoA carboxylase carboxyl transferase subunit: Intca_1244.
* (S)-Methylmalonyl-CoA <=> (R)-Methylmalonyl-CoA. (R)-Methylmalonyl-CoA <=> (S)-Methylmalonyl-CoA (R02765, EC 5.1.99.1). Catalysed by methylmalonyl-CoA/ethylmalonyl-CoA epimerase: Intca_2411.
* (R)-Methylmalonyl-CoA <=> Succinyl-CoA (R00833, EC 5.4.99.2). Catalysed by methylmalonyl-CoA mutase, N-terminal domain: Intca_1209.
* 3-Methyl-2-oxobutanoic acid + Thiamin diphosphate => 2-Methyl-1-hydroxypropyl-ThPP. 3-Methyl-2-oxobutanoic acid + Thiamin diphosphate <=> 2-Methyl-1-hydroxypropyl-ThPP + CO2 (R07599, EC 1.2.4.4). Catalysed by 2-oxoisovalerate dehydrogenase E1 component subunit alpha: Intca_0248; 2-oxoisovalerate dehydrogenase E1 component subunit beta: Intca_0249.
* 2-Methyl-1-hydroxypropyl-ThPP + Enzyme N6-(lipoyl)lysine <=> [Dihydrolipoyllysine-residue (2-methylpropanoyl)transferase] S-(2-methylpropanoyl)dihydrolipoyllysine + Thiamin diphosphate (R07600, EC 1.2.4.4). Catalysed by 2-oxoisovalerate dehydrogenase E1 component subunit alpha: Intca_0248; 2-oxoisovalerate dehydrogenase E1 component subunit beta: Intca_0249.
* (S)-3-Methyl-2-oxopentanoic acid + Thiamin diphosphate => 2-Methyl-1-hydroxybutyl-ThPP. (S)-3-Methyl-2-oxopentanoic acid + Thiamin diphosphate <=> 2-Methyl-1-hydroxybutyl-ThPP + CO2 (R07603, EC 1.2.4.4). Catalysed by 2-oxoisovalerate dehydrogenase E1 component subunit alpha: Intca_0248; 2-oxoisovalerate dehydrogenase E1 component subunit beta: Intca_0249.
* Enzyme N6-(lipoyl)lysine + 2-Methyl-1-hydroxybutyl-ThPP => [Dihydrolipoyllysine-residue (2-methylpropanoyl)transferase] S-(2-methylbutanoyl)dihydrolipoyllysine + Thiamin diphosphate. 2-Methyl-1-hydroxybutyl-ThPP + Enzyme N6-(lipoyl)lysine <=> [Dihydrolipoyllysine-residue (2-methylpropanoyl)transferase] S-(2-methylbutanoyl)dihydrolipoyllysine + Thiamin diphosphate (R07604, EC 1.2.4.4). Catalysed by 2-oxoisovalerate dehydrogenase E1 component subunit alpha: Intca_0248; 2-oxoisovalerate dehydrogenase E1 component subunit beta: Intca_0249.
* [Dihydrolipoyllysine-residue (2-methylpropanoyl)transferase] S-(2-methylbutanoyl)dihydrolipoyllysine => (S)-2-Methylbutanoyl-CoA + Enzyme N6-(dihydrolipoyl)lysine. (S)-2-Methylbutanoyl-CoA + Enzyme N6-(dihydrolipoyl)lysine <=> CoA + [Dihydrolipoyllysine-residue (2-methylpropanoyl)transferase] S-(2-methylbutanoyl)dihydrolipoyllysine (R03174, EC 2.3.1.168). Catalysed by 2-oxoisovalerate dehydrogenase E2 component (dihydrolipoyl transacylase): Intca_0250.
* (S)-2-Methylbutanoyl-CoA => 2-Methylbut-2-enoyl-CoA. (S)-2-Methylbutanoyl-CoA + Acceptor <=> 2-Methylbut-2-enoyl-CoA + Reduced acceptor (R03172, EC 1.3.8.5, 1.3.8.7). Catalysed by acyl-CoA dehydrogenase: Intca_0258, Intca_2385, Intca_3142, Intca_3200, Intca_3209; short-chain 2-methylacyl-CoA dehydrogenase: Intca_1234.
* 2-Methylbut-2-enoyl-CoA => (2S,3S)-3-Hydroxy-2-methylbutanoyl-CoA. (2S,3S)-3-Hydroxy-2-methylbutanoyl-CoA <=> 2-Methylbut-2-enoyl-CoA + H2O (R04204, EC 4.2.1.17). Catalysed by enoyl-CoA hydratase: Intca_0259, Intca_2395.
* 2-Methylacetoacetyl-CoA => Propanoyl-CoA + Acetyl-CoA. Propanoyl-CoA + Acetyl-CoA <=> CoA + 2-Methylacetoacetyl-CoA (R00927, EC 2.3.1.16). Catalysed by acetyl-CoA acyltransferase: Intca_1913.
* Acetyl-CoA <=> Acetoacetyl-CoA. 2 Acetyl-CoA <=> CoA + Acetoacetyl-CoA (R00238, EC 2.3.1.16, 2.3.1.9). Catalysed by acetyl-CoA C-acetyltransferase: Intca_0938, Intca_1413, Intca_1890, Intca_2410; acetyl-CoA acyltransferase: Intca_1913.
* [Dihydrolipoyllysine-residue (2-methylpropanoyl)transferase] S-(2-methylpropanoyl)dihydrolipoyllysine => 2-Methylpropanoyl-CoA + Enzyme N6-(dihydrolipoyl)lysine. 2-Methylpropanoyl-CoA + Enzyme N6-(dihydrolipoyl)lysine <=> CoA + [Dihydrolipoyllysine-residue (2-methylpropanoyl)transferase] S-(2-methylpropanoyl)dihydrolipoyllysine (R02662, EC 2.3.1.168). Catalysed by 2-oxoisovalerate dehydrogenase E2 component (dihydrolipoyl transacylase): Intca_0250.
* 2-Methylpropanoyl-CoA => 2-Methylprop-2-enoyl-CoA. 2-Methylpropanoyl-CoA + Acceptor <=> 2-Methylprop-2-enoyl-CoA + Reduced acceptor (R02661, EC 1.3.8.5, 1.3.8.7). Catalysed by acyl-CoA dehydrogenase: Intca_0258, Intca_2385, Intca_3142, Intca_3200, Intca_3209; short-chain 2-methylacyl-CoA dehydrogenase: Intca_1234.
* 2-Methylprop-2-enoyl-CoA => (S)-3-Hydroxyisobutyryl-CoA. 2-Methylprop-2-enoyl-CoA + H2O <=> (S)-3-Hydroxyisobutyryl-CoA (R04224, EC 4.2.1.17). Catalysed by enoyl-CoA hydratase: Intca_0259, Intca_2395.
* (S)-3-Hydroxyisobutyrate <=> (S)-Methylmalonate semialdehyde. (S)-3-Hydroxyisobutyrate + NAD+ <=> (S)-Methylmalonate semialdehyde + NADH + H+ (R05066, EC 1.1.1.31). Catalysed by 3-hydroxyisobutyrate dehydrogenase: Intca_1123.
* (S)-Methylmalonate semialdehyde => Methylmalonate. (S)-Methylmalonate semialdehyde + NAD+ + H2O <=> Methylmalonate + NADH + H+ (R03869, EC 1.2.1.3). Catalysed by aldehyde dehydrogenase (NAD+): Intca_1221, Intca_2146.
* 3-Methylcrotonyl-CoA <=> 3-Hydroxyisovaleryl-CoA. 3-Hydroxyisovaleryl-CoA <=> 3-Methylcrotonyl-CoA + H2O (R04137, EC 4.2.1.17). Catalysed by enoyl-CoA hydratase: Intca_0259, Intca_2395.
* Acetoacetate <=> Acetoacetyl-CoA. Succinyl-CoA + Acetoacetate <=> Succinate + Acetoacetyl-CoA (R00410, EC 2.8.3.5). Catalysed by 3-oxoacid CoA-transferase subunit A: Intca_1274; 3-oxoacid CoA-transferase subunit B: Intca_1273.
* L-Valine <=> 3-Methyl-2-oxobutanoic acid. L-Valine + 2-Oxoglutarate <=> 3-Methyl-2-oxobutanoic acid + L-Glutamate (R01214, EC 2.6.1.42). Catalysed by branched-chain amino acid aminotransferase: Intca_1895, Intca_2355.
* 2-Methyl-3-oxopropanoate => Propanoyl-CoA. 2-Methyl-3-oxopropanoate + CoA + NAD+ <=> Propanoyl-CoA + CO2 + NADH + H+ (R00922, EC 1.2.1.27). Catalysed by malonate-semialdehyde dehydrogenase (acetylating) / methylmalonate-semialdehyde dehydrogenase: Intca_1759.
* L-Isoleucine <=> (S)-3-Methyl-2-oxopentanoic acid. L-Isoleucine + 2-Oxoglutarate <=> (S)-3-Methyl-2-oxopentanoic acid + L-Glutamate (R02199, EC 2.6.1.42). Catalysed by branched-chain amino acid aminotransferase: Intca_1895, Intca_2355.
* L-3-Aminoisobutanoate <=> (S)-Methylmalonate semialdehyde. L-3-Aminoisobutanoate + 2-Oxoglutarate <=> (S)-Methylmalonate semialdehyde + L-Glutamate (R04188, EC 2.6.1.22). Catalysed by 4-aminobutyrate aminotransferase / (S)-3-amino-2-methylpropionate transaminase / 5-aminovalerate transaminase: Intca_2870.

Name of this pathway: Valine, leucine and isoleucine degradation - Intrasporangium calvum
KEGG pathway ica00280
Class: Metabolism > Amino acid metabolism
